AGORA2 Variovorax paradoxus 110B: Lipopolysaccharide biosynthesis
Organism: Variovorax paradoxus 110B
30 reactions and 13 genes.

reaction | equation | compartment | EC | gene rule | PMID
3-deoxy-D-manno-octulosonic-acid 8-phosphate synthease, reversible | D-Arabinose 5-phosphate + H2O + Phosphoenolpyruvate ⇌ 3-Deoxy-D-manno-octulosonate 8-phosphate + phosphate | cytosol | 2.5.1.55 | G369_RS0107055 | -
3-deoxy-manno-octulosonate-8-phosphatase | H2O + 3-Deoxy-D-manno-octulosonate 8-phosphate → 3-Deoxy-D-manno-2-octulosonate + phosphate | cytosol | 3.1.3.45 | G369_RS0109065 | -
3-deoxy-manno-octulosonate cytidylyltransferase | CTP + 3-Deoxy-D-manno-2-octulosonate → CMP-3-deoxy-D-manno-octulosonate + Diphosphate | cytosol | 2.7.7.38 | G369_RS0102840 | -
3-deoxy-D-manno-octulosonic acid transferase | CMP-3-deoxy-D-manno-octulosonate + KDO-lipid IV(A) ⇌ CMP + H+ + KDO(2)-lipid IV(A) | cytosol | 2.4.99.13 | G369_RS0115150 | -
Endotoxin Synthesis (lauroyl transferase) | Dodecanoyl-ACP (n-C12:0ACP) + KDO(2)-lipid IV(A) → acyl carrier protein + KDO(2)-lipid IV(A) with laurate | cytosol | 2.3.1.- | G369_RS0113035 or G369_RS0113030 | -
Endotoxin Synthesis (myristoyl transferase) | KDO(2)-lipid IV(A) with laurate + Myristoyl-ACP (n-C14:0ACP) → acyl carrier protein + KDO(2)-lipid (A) | cytosol | 2.3.1.- | - | -
heptosyltransferase I (LPS core synthesis) | ADP-L-glycero-D-manno-heptose + KDO(2)-lipid (A) → ADP + H+ + heptosyl-kdo2-lipidA | cytosol | 2.4.1.- | - | -
heptosyltransferase II (LPS core synthesis) | ADP-L-glycero-D-manno-heptose + heptosyl-kdo2-lipidA → ADP + H+ + heptosyl-heptosyl-kdo2-lipidA | cytosol | 2.4.1.- | - | -
LPS heptose kinase I (LPS core synthesis) | ATP + heptosyl-heptosyl-kdo2-lipidA → ADP + H+ + phospho-heptosyl-heptosyl-kdo2-lipidA | cytosol | 2.7.1.166 | - | -
heptosyltransferase III (LPS core synthesis) | ADP-L-glycero-D-manno-heptose + phospho-heptosyl-heptosyl-kdo2-lipidA → ADP + H+ + heptosyl-phospho-heptosyl-heptosyl-kdo2-lipidA | cytosol | 2.4.1.- | - | -
LPS heptose kinase II (LPS core synthesis) | ATP + heptosyl-phospho-heptosyl-heptosyl-kdo2-lipidA → ADP + H+ + phospho-heptosyl-phospho-heptosyl-heptosyl-kdo2-lipidA | cytosol | 2.7.1.167 | - | -
3-deoxy-D-manno-octulosonic acid transferase III (LPS core biosynthesis) | CMP-3-deoxy-D-manno-octulosonate + phospho-heptosyl-phospho-heptosyl-heptosyl-kdo2-lipidA → CMP + H+ + kdo-phospho-heptosyl-phospho-heptosyl-heptosyl-kdo2-lipidA | cytosol | 2.4.99.12 | - | -
rhamnosyltransferase I (LPS core biosynthesis) | dTDP-L-rhamnose + kdo-phospho-heptosyl-phospho-heptosyl-heptosyl-kdo2-lipidA → dTDP + H+ + inner core oligosaccharide lipid A (E coli) | cytosol | 2.4.1.- | - | -
glucosyltransferase I (LPS core synthesis) | inner core oligosaccharide lipid A (E coli) + UDPglucose → glucosyl-inner core oligosaccharide lipid A + H+ + UDP | cytosol | 2.4.1.- | - | -
galactosyltransferase I (LPS core synthesis) | glucosyl-inner core oligosaccharide lipid A + UDPglucose → galactosyl-glucosyl-inner core oligosaccharide lipid A + H+ + UDP | cytosol | 2.4.1.- | - | -
glucosyltransferase II (LPS core synthesis) | galactosyl-glucosyl-inner core oligosaccharide lipid A + UDPglucose → glucosyl-galactosyl-glucosyl-inner core oligosaccharide lipid A + H+ + UDP | cytosol | 2.4.1.- | - | -
glucosyltransferase III (LPS core synthesis) | glucosyl-galactosyl-glucosyl-inner core oligosaccharide lipid A + UDPglucose → glucosyl-glucosyl-galactosyl-glucosyl-inner core oligosaccharide lipid A + H+ + UDP | cytosol | 2.4.1.- | - | -
heptosyltransferase IV (LPS core synthesis) | ADP-L-glycero-D-manno-heptose + glucosyl-glucosyl-galactosyl-glucosyl-inner core oligosaccharide lipid A → ADP + core oligosaccharide lipid A + H+ | cytosol | 2.4.1.56 | - | -
3-deoxy-D-manno-octulosonic acid transferase | CMP-3-deoxy-D-manno-octulosonate + 2,3,23-Tetrakis(beta-hydroxymyristoyl)-D-glucosaminyl-1,6-beta-D-glucosamine 1,4-bisphosphate → CMP + H+ + KDO-lipid IV(A) | cytosol | 2.4.99.12 | G369_RS0115150 | -
sedoheptulose 7-phosphate isomerase (reversible) | Sedoheptulose 7-phosphate ⇌ D-Glycero-D-manno-heptose 7-phosphate | cytosol | 5.3.1.- | - | -
D-glycero-D-manno-heptose 7-phosphate kinase | ATP + D-Glycero-D-manno-heptose 7-phosphate → ADP + D-Glycero-D-manno-heptose 1,7-bisphosphate + H+ | cytosol | 2.7.1.167, 2.7.7.70 | - | -
D-glycero-D-manno-heptose 1,7-bisphosphate phosphatase | D-Glycero-D-manno-heptose 1,7-bisphosphate + H2O → D-Glycero-D-manno-heptose 1-phosphate + phosphate | cytosol | 3.1.3.82, 3.1.3.83 | G369_RS0133780 | -
D-glycero-D-manno-hepose 1-phosphate adenyltransferase | ATP + D-Glycero-D-manno-heptose 1-phosphate + H+ → ADP-D-glycero-D-manno-heptose + Diphosphate | cytosol | 2.7.1.167, 2.7.7.70 | - | -
ADP-D-glycero-D-manno-heptose epimerase | ADP-D-glycero-D-manno-heptose → ADP-L-glycero-D-manno-heptose | cytosol | 5.1.3.20 | - | -
dTDP-4-dehydrorhamnose reductase, reversible | dTDP-4-dehydro-6-deoxy-L-mannose(2-) + H+ + NADPH ⇌ dTDP-L-rhamnose + NADP+ | cytosol | 1.1.1.133 | G369_RS0125285 | -
UDP-3-O-acetylglucosamine deacetylase | H2O + UDP-3-O-(3-hydroxytetradecanoyl)-N-acetylglucosamine → Acetate + UDP-3-O-(3-hydroxytetradecanoyl)-D-glucosamine | cytosol | 3.5.1.108 | G369_RS0124895 | -
UDP-3-O-(3-hydroxymyristoyl)glucosamine acyltransferase | (R)-3-Hydroxytetradecanoyl-[acyl-carrier protein] + UDP-3-O-(3-hydroxytetradecanoyl)-D-glucosamine → acyl carrier protein + H+ + UDP-2,3-bis(3-hydroxytetradecanoyl)glucosamine | cytosol | 2.3.1.191 | G369_RS0102695 | -
Lipid A disaccaride synthase | 2,3-Bis(3-hydroxytetradecanoyl)-beta-D-glucosaminyl 1-phosphate + UDP-2,3-bis(3-hydroxytetradecanoyl)glucosamine → H+ + Lipid A Disaccharide + UDP | cytosol | 2.4.1.182 | G369_RS0102710 | -
Tetraacyldisaccharide 4kinase | ATP + Lipid A Disaccharide → ADP + H+ + 2,3,23-Tetrakis(beta-hydroxymyristoyl)-D-glucosaminyl-1,6-beta-D-glucosamine 1,4-bisphosphate | cytosol | 2.7.1.130 | G369_RS0102850 | -
UDP-sugar hydrolase | H2O + UDP-2,3-bis(3-hydroxytetradecanoyl)glucosamine → 2 H+ + 2,3-Bis(3-hydroxytetradecanoyl)-beta-D-glucosaminyl 1-phosphate + UMP | cytosol | 3.6.1.45 | G369_RS0101530 | -